Organism: Xenorhabdus koppenhoeferi. Proteins placed by automatic annotation (unreviewed entries).

Sub-pathway: 7,8-diaminononanoate from 8-amino-7-oxononanoate (SAM route)
Step 1 of 1: adenosylmethionine--8-amino-7-oxononanoate transaminase (EC 2.6.1.62). Genes: bioA (SAMN05421784_11665, A0A1I7HVF7)
  (8S)-8-amino-7-oxononanoate + S-adenosyl-L-methionine = S-adenosyl-4-methylsulfanyl-2-oxobutanoate + (7R,8S)-7,8-diammoniononanoate [RHEA:16861]

Sub-pathway: biotin from 7,8-diaminononanoate
Step 1 of 2: dethiobiotin synthase (EC 6.3.3.3). Genes: bioD (SAMN05421784_11661, A0A1I7HV49)
  (7R,8S)-7,8-diammoniononanoate + CO2 + ATP = (4R,5S)-dethiobiotin + ADP + phosphate + 3 H(+) [RHEA:15805]
Step 2 of 2: biotin synthase (EC 2.8.1.6). Genes: bioB (SAMN05421784_11664, A0A1I7HVH7)
  (4R,5S)-dethiobiotin + (sulfur carrier)-SH + 2 reduced [2Fe-2S]-[ferredoxin] + 2 S-adenosyl-L-methionine = (sulfur carrier)-H + biotin + 2 5'-deoxyadenosine + 2 L-methionine + 2 oxidized [2Fe-2S]-[ferredoxin] [RHEA:22060]

Not placed at a step:
Member: enoyl-[acyl-carrier-protein] reductase (NADH) (EC 1.3.1.9). Genes: SAMN05421784_11320 (A0A1I7HCZ1)
  a 2,3-saturated acyl-[ACP] + NAD(+) = a (2E)-enoyl-[ACP] + NADH + H(+) [RHEA:10240]
Member: malonyl-[acyl-carrier protein] O-methyltransferase (EC 2.1.1.197). Genes: bioC (SAMN05421784_11662, A0A1I7HVG2)
  malonyl-[ACP] + S-adenosyl-L-methionine = malonyl-[ACP] methyl ester + S-adenosyl-L-homocysteine [RHEA:17105]
Member: 8-amino-7-oxononanoate synthase (EC 2.3.1.47). Genes: bioF (SAMN05421784_11663, A0A1I7HVA7)
  6-carboxyhexanoyl-[ACP] + L-alanine + H(+) = (8S)-8-amino-7-oxononanoate + holo-[ACP] + CO2 [RHEA:42288]
Member: pimeloyl-[acyl-carrier protein] methyl ester esterase (EC 3.1.1.85). Genes: bioH (SAMN05421784_12934, A0A1I7JB23)
  6-carboxyhexanoyl-[ACP] methyl ester + H2O = 6-carboxyhexanoyl-[ACP] + methanol + H(+) [RHEA:42700]

Pathway: biotin biosynthesis (cofactor biosynthesis) in Xenorhabdus koppenhoeferi.
